Organism: Amazona aestiva. Proteins placed by automatic annotation (unreviewed entries).

Sub-pathway: N-acetyl-alpha-D-glucosamine 1-phosphate from alpha-D-glucosamine 6-phosphate (route I)
Step 1 of 2: glucosamine-phosphate N-acetyltransferase (EC 2.3.1.4). Genes: AAES_134146 (A0A0Q3M1G1)
  D-glucosamine 6-phosphate + acetyl-CoA = N-acetyl-D-glucosamine 6-phosphate + CoA + H(+) [RHEA:10292]
Step 2 of 2: phosphoacetylglucosamine mutase (EC 5.4.2.3). Genes: AAES_138491 (A0A0Q3P619)
  N-acetyl-alpha-D-glucosamine 1-phosphate = N-acetyl-D-glucosamine 6-phosphate [RHEA:23804]

Sub-pathway: alpha-D-glucosamine 6-phosphate from D-fructose 6-phosphate
Step 1 of 1: glutamine--fructose-6-phosphate transaminase (isomerizing) (EC 2.6.1.16). Genes: AAES_151462 (A0A0Q3P845)
  D-fructose 6-phosphate + L-glutamine = D-glucosamine 6-phosphate + L-glutamate [RHEA:13237]

Pathway: UDP-N-acetyl-alpha-D-glucosamine biosynthesis (nucleotide-sugar biosynthesis) in Amazona aestiva.
